A KEGG organism pathway
Organism: Paenibacillus aurantius (Prokaryotes > Bacteria > Bacilli > Paenibacillus)
Projected from a reference pathway through KEGG orthologs, so not all of it need apply to this organism.

## Interactions and regulation (reference wiring, genes placed by orthology)
  Key: -> activation, -| inhibition, => induced expression, =| repressed expression, --- binding, -+- dissociation, ..> indirect effect, -/- lost interaction, ... state change.
  blaOXA/beta-lactamase [oxa] -| beta-Lactam antibiotics
  beta-Lactam antibiotics -| MJA45_05450 [mrcA]/MJA45_11645 [mrcA]; MJA45_05725 [pbp2A]/MJA45_16110 [pbp2A]/MJA45_26650 [pbp2A]; MJA45_23715 [abcA]
  beta-Lactam antibiotics -> MJA45_10925 [oppA] group (MJA45_10925 [oppA], MJA45_10930 [oppB], MJA45_10935 [oppC], MJA45_10940 [oppD]) (indirect effect)
  MJA45_10925 [oppA] group -> nagZ (indirect effect)
  bla -| beta-Lactam antibiotics

## Genes
  nagZ (MJA45_02755): beta-N-acetylhexosaminidase [K01207; EC 3.2.1.52]
  nagZ (MJA45_07460): beta-N-acetylhexosaminidase [K01207; EC 3.2.1.52]
  MJA45_10925: peptide ABC transporter substrate-binding protein [K15580]
  MJA45_10930: ABC transporter permease [K15581]
  MJA45_10935: ABC transporter permease [K15582]
  MJA45_10940: ABC transporter ATP-binding protein [K15583]
  MJA45_23715: ABC transporter ATP-binding protein [K18104; EC 7.6.2.2]
  MJA45_05450: PBP1A family penicillin-binding protein [K05366; EC 2.4.99.28, 3.4.16.4]
  MJA45_11645: transglycosylase domain-containing protein [K05366; EC 2.4.99.28, 3.4.16.4]
  MJA45_05725: PBP1A family penicillin-binding protein [K12555; EC 2.4.99.28, 3.4.16.4]
  MJA45_16110: PBP1A family penicillin-binding protein [K12555; EC 2.4.99.28, 3.4.16.4]
  MJA45_26650: PBP1A family penicillin-binding protein [K12555; EC 2.4.99.28, 3.4.16.4]
  bla (MJA45_24005): subclass B1 metallo-beta-lactamase [K17837; EC 3.5.2.6]
  blaOXA (MJA45_24265): class [K17838; EC 3.5.2.6]
  beta-lactamase: beta-lactamase class D [K17838; EC 3.5.2.6]
  [EC:3.5.2.6]

This pathway is beta-Lactam resistance - Paenibacillus aurantius.
KEGG pathway paun01501
Class: Human Diseases > Drug resistance: antimicrobial
